Mycolic acid biosynthesis in Mycolicibacterium smegmatis MC2 155

Class: Lipid metabolism. Proteins placed by automatic annotation (unreviewed entries).

Other members. Genes: MSMEG_1204 (A0QRQ7), MSMEG_4327 (A0R0B4), MSMEG_4328 (A0R0B5)
